LPS lipid A biosynthesis in Draconibacterium sediminis

Class: Bacterial outer membrane biogenesis. Proteins placed by automatic annotation (unreviewed entries).

Member: UDP-3-O-(3-hydroxymyristoyl)glucosamine N-acyltransferase (EC 2.3.1.191). Genes: lpxD (LH29_17545, A0A0D8J860)
  a UDP-3-O-[(3R)-3-hydroxyacyl]-alpha-D-glucosamine + a (3R)-hydroxyacyl-[ACP] = a UDP-2-N,3-O-bis[(3R)-3-hydroxyacyl]-alpha-D-glucosamine + holo-[ACP] + H(+) [RHEA:53836]
